Glycerol degradation via glycerol kinase pathway in Lachnellula occidentalis

Class: Polyol metabolism. Proteins placed by automatic annotation (unreviewed entries).

Other members. Genes: glpK1 (LOCC1_G002645, A0A8H8UK02)
